Putrescine biosynthesis via L-ornithine pathway in Thalictrum thalictroides

Class: Amine and polyamine biosynthesis. Proteins placed by automatic annotation (unreviewed entries).

Sub-pathway: putrescine from L-ornithine
Step 1 of 1: ornithine decarboxylase (EC 4.1.1.17). Genes: FRX31_027591 (A0A7J6VDQ9), FRX31_015170 (A0A7J6WGK4)
  L-ornithine + H(+) = putrescine + CO2 [RHEA:22964]

Not placed at a step:
Other members. Genes: FRX31_004203 (A0A7J6XCN1)
